Organism: Eucalyptus grandis
Source: MapMan bin assignment (PLAZA 5.0)

Genes assigned to this bin (1):
- LOC104425068 (29 kDa ribonucleoprotein A, chloroplastic)

MapMan bin: RNA processing > organelle machinery > plastidial mRNA stabilisation > ribonucleoprotein (CP29)
Identifier: 16.11.2.1
Parent bin: RNA processing > organelle machinery > plastidial mRNA stabilisation
